EMBL GEMs Chryseobacterium zeae DSM 27623: Aromatic Compound degradation
Organism: Chryseobacterium zeae DSM 27623
9 reactions and 3 genes.
The model file names no subsystems; reactions are grouped by the subsystem or pathway that their identifiers have in BiGG, VMH, KEGG or MetaCyc, so a group may be only a fragment of its pathway.

1. 3-hydroxypimeloyl-CoA dehydrogenase (3HOPCD), EC 1.1.1.35
   NAD+ + 3-Hydroxypimelyl-CoA ⇌ H+ + NADH + 3-Oxopimeloyl-CoA  (cytosol)
   Genes: WP_074236595.1

2. Oxopimelylcoa:glutarylcoa acyltransferase (OGCOAAT), EC 2.3.1.16
   CoA + 3-Oxopimeloyl-CoA ⇌ Acetyl-CoA + 5 H+ + Glutaryl-CoA  (cytosol)
   Genes: WP_074235675.1

3. 6-oxo-cyclohex-1-ene-carbonyl-CoA hydrolase (OCHCCH), EC 3.7.1.21
   3-Hydroxypimelyl-CoA → 4 H+ + 2 H2O + 6-oxocyclohex-1-ene-1-carboxyl-CoA  (cytosol)

4. 6-hydroxycyclohex-1-ene-1-carbonyl CoA dehydrogenase (HOCCD), EC 1.1.1.368
   NAD+ + 6-Hydroxycyclohex-1-ene-1-carboxyl-CoA ⇌ 5 H+ + NADH + 6-oxocyclohex-1-ene-1-carboxyl-CoA  (cytosol)

5. P-cresol methylhydroxylase / 4-hydroxybenzyl alcohol dehydrogenase(membrane bound, enzyme) (PCMEH3pp)
   Menaquinone 8 [cytosol] + 4-Hydroxy-benzyl alcohol [periplasm] → Menaquinol 8 [cytosol] + 4-Hydroxybenzaldehyde [periplasm]

6. Succinyl:benzoate CoA transferase (SUCBZT1)
   4 H+ + Succinyl-CoA + Benzoate ⇌ Succinate + Benzoyl-CoA  (cytosol)
   Genes: WP_074236817.1

7. BenzoylCoA reductase (Ech associated, periplasm) 6 protons (BCR6pp)
   6 H+ [periplasm] + Benzoyl-CoA [cytosol] + Ferredoxin (reduced form 4:2) [cytosol] ⇌ 4 H+ [cytosol] + Cyclohexa-1,5-dienecarbonyl-CoA [cytosol] + Ferredoxin (oxidized form 4:2) [cytosol]

8. Cyclohexa-1,5-dienecarbonyl-CoA hydro-lyase (CHDCCH), EC 4.2.1.100
   H2O + Cyclohexa-1,5-dienecarbonyl-CoA ⇌ 6-Hydroxycyclohex-1-ene-1-carboxyl-CoA  (cytosol)

9. Succinyl:4-hydroxybenzoate CoA transferase (SUCBZT2)
   4-Hydroxybenzoate + Succinyl-CoA ⇌ Succinate + 4 hydroxybenoyl CoA  (cytosol)
   Genes: WP_074236817.1

Genes: WP_074236595.1, WP_074235675.1, WP_074236817.1